A KEGG organism pathway
Organism: Planktothrix pseudagardhii (Prokaryotes > Bacteria > Cyanobacteriota > Planktothrix)
Derived from the reference map by orthology, which does not show that the pathway is active here.

Reactions
2,5-Dichloro-carboxymethylenebut-2-en-4-olide => 2,5-Dichloro-4-oxohex-2-enedioate. 2,5-Dichloro-carboxymethylenebut-2-en-4-olide + H2O <=> 2,5-Dichloro-4-oxohex-2-enedioate (R06835, EC 3.1.1.45). Catalysed by carboxymethylenebutenolidase: NO713_05349.
Chloroacetic acid => Glycolate. Chloroacetic acid + H2O <=> Glycolate + Hydrochloric acid (R05287, EC 3.8.1.2). Catalysed by 2-haloacid dehalogenase: NO713_04366.
cis-2-Chloro-4-carboxymethylenebut-2-en-1,4-olide => 2-Chloromaleylacetate. cis-2-Chloro-4-carboxymethylenebut-2-en-1,4-olide + H2O <=> 2-Chloromaleylacetate (R05511, EC 3.1.1.45). Catalysed by carboxymethylenebutenolidase: NO713_05349.
trans-4-Carboxymethylenebut-2-en-4-olide => 2-Maleylacetate. trans-4-Carboxymethylenebut-2-en-4-olide + H2O <=> 2-Maleylacetate (R06838, EC 3.1.1.45). Catalysed by carboxymethylenebutenolidase: NO713_05349.
cis-4-Carboxymethylenebut-2-en-4-olide => 2-Maleylacetate. cis-4-Carboxymethylenebut-2-en-4-olide + H2O <=> 2-Maleylacetate (R03893, EC 3.1.1.45). Catalysed by carboxymethylenebutenolidase: NO713_05349.
Protoanemonin => cis-Acetylacrylate. Protoanemonin + H2O <=> cis-Acetylacrylate (R05510, EC 3.1.1.45). Catalysed by carboxymethylenebutenolidase: NO713_05349.
2,3,5-Trichlorodienelactone => 2,3,5-Trichloromaleylacetate. 2,3,5-Trichlorodienelactone + H2O <=> 2,3,5-Trichloromaleylacetate (R09136, EC 3.1.1.45). Catalysed by carboxymethylenebutenolidase: NO713_05349.

Name of this pathway: Chlorocyclohexane and chlorobenzene degradation - Planktothrix pseudagardhii
KEGG pathway ppsu00361
Class: Metabolism > Xenobiotics biodegradation and metabolism
